Monobactam biosynthesis - Streptococcus ratti
KEGG pathway srat00261
Organism: Streptococcus ratti (Prokaryotes > Bacteria > Bacilli > Streptococcus)
The steps and any description are KEGG's general ones. This genome's genes are matched to them by orthology.
Class: Metabolism > Biosynthesis of other secondary metabolites

[Reactions]
- L-Aspartate => 4-Phospho-L-aspartate. ATP + L-Aspartate <=> ADP + 4-Phospho-L-aspartate (R00480, EC 2.7.2.4). Catalysed by aspartate kinase: FY406_05795.
- Pyruvate + L-Aspartate 4-semialdehyde => (2S,4S)-4-Hydroxy-2,3,4,5-tetrahydrodipicolinate. L-Aspartate 4-semialdehyde + Pyruvate <=> (2S,4S)-4-Hydroxy-2,3,4,5-tetrahydrodipicolinate + H2O (R10147, EC 4.3.3.7). Catalysed by 4-hydroxy-tetrahydrodipicolinate synthase: FY406_02020, dapA (FY406_06945), dapA (FY406_08865).
- (2S,4S)-4-Hydroxy-2,3,4,5-tetrahydrodipicolinate => 2,3,4,5-Tetrahydrodipicolinate. 2,3,4,5-Tetrahydrodipicolinate + NAD+ + H2O <=> (2S,4S)-4-Hydroxy-2,3,4,5-tetrahydrodipicolinate + NADH + H+ (R04198, EC 1.17.1.8). Catalysed by 4-hydroxy-tetrahydrodipicolinate reductase: FY406_08170.
- (2S,4S)-4-Hydroxy-2,3,4,5-tetrahydrodipicolinate => 2,3,4,5-Tetrahydrodipicolinate. 2,3,4,5-Tetrahydrodipicolinate + NADP+ + H2O <=> (2S,4S)-4-Hydroxy-2,3,4,5-tetrahydrodipicolinate + NADPH + H+ (R04199, EC 1.17.1.8). Catalysed by 4-hydroxy-tetrahydrodipicolinate reductase: FY406_08170.

[Other genes on the map]
- FY406_08870: aspartate-semialdehyde dehydrogenase [K00133; EC 1.2.1.11]
